# Phenylalanine, tyrosine and tryptophan biosynthesis - Zootoca vivipara (common lizard)
KEGG pathway zvi00400
Organism: Zootoca vivipara (common lizard) (Eukaryotes > Animals > Reptiles > Squamata)
Genes are placed on KEGG's reference pathway by orthology. The organism may not use every step.
Class: Metabolism > Amino acid metabolism

Reactions:
  Phenylpyruvate <=> L-Phenylalanine. L-Phenylalanine + 2-Oxoglutarate <=> Phenylpyruvate + L-Glutamate (R00694, EC 2.6.1.1, 2.6.1.5). Catalysed by tyrosine aminotransferase: TAT (118087626); aspartate aminotransferase, cytoplasmic: GOT1 (118093813), GOT1L1 (118097315); aspartate aminotransferase, mitochondrial: GOT2 (118087391).
  3-(4-Hydroxyphenyl)pyruvate <=> L-Tyrosine. L-Tyrosine + 2-Oxoglutarate <=> 3-(4-Hydroxyphenyl)pyruvate + L-Glutamate (R00734, EC 2.6.1.1, 2.6.1.5). Catalysed by tyrosine aminotransferase: TAT; aspartate aminotransferase, cytoplasmic: GOT1, GOT1L1; aspartate aminotransferase, mitochondrial: GOT2.
  L-Phenylalanine => Phenylpyruvate. L-Phenylalanine + H2O + Oxygen <=> Phenylpyruvate + Ammonia + Hydrogen peroxide (R00689, EC 1.4.3.2). Catalysed by L-amino-acid oxidase: 118080102, 118080932, 118080933.
  L-Phenylalanine => L-Tyrosine. Tetrahydrobiopterin + L-Phenylalanine + Oxygen <=> Dihydrobiopterin + L-Tyrosine + H2O (R01795, EC 1.14.16.1). Catalysed by phenylalanine-4-hydroxylase: PAH (118091233).
  L-Tyrosine => 3-(4-Hydroxyphenyl)pyruvate. L-Tyrosine + H2O + Oxygen <=> 3-(4-Hydroxyphenyl)pyruvate + Ammonia + Hydrogen peroxide (R00729, EC 1.4.3.2). Catalysed by L-amino-acid oxidase: 118080102, 118080932, 118080933.
